One subsystem of 16bestgem Ectocarpus crouaniorum 2c MALE, a genome-scale metabolic model of Ectocarpus crouaniorum: 7 reactions and 28 genes.

1. (S)-Malate hydro-lyase
   (S)-malate <=> fumarate + H2O  (cytosol)
   Genes: (E_crouaniorum_2c_M_contig13_2458_1) or (E_crouaniorum_2c_M_contig32_9901_1) or (E_crouaniorum_2c_M_contig34_10441_1) or (E_crouaniorum_2c_M_contig39_11417_1)

2. succinate dehydrogenase (ubiquinone)
   a menaquinol + fumarate <=> a menaquinone + succinate  (cytosol)
   Genes: (E_crouaniorum_2c_M_contig5_13724_1) or (E_crouaniorum_2c_M_contig16_3346_1) or (E_crouaniorum_2c_M_contig19_4624_1) or (E_crouaniorum_2c_M_contig36_10946_1) or (E_crouaniorum_2c_M_contig2_5692_1)

3. (S)-malate:NAD+ oxidoreductase
   (S)-malate + NAD+ <=> oxaloacetate + NADH + H+  (cytosol)
   Genes: (E_crouaniorum_2c_M_contig4_12049_1) or (E_crouaniorum_2c_M_contig31_9759_1 and E_crouaniorum_2c_M_contig11_1734_1) or (E_crouaniorum_2c_M_contig10_1329_1) or (E_crouaniorum_2c_M_contig4_11618_1) or (E_crouaniorum_2c_M_contig31_9759_1) or (E_crouaniorum_2c_M_contig11_1734_1) or (E_crouaniorum_2c_M_contig22_6544_1)

4. (R)-2-Methyl-3-oxopropanoyl-CoA CoA-carbonylmutase
   (R)-methylmalonyl-CoA <=> succinyl-CoA  (cytosol)
   Genes: (E_crouaniorum_2c_M_contig15_3256_1) or (E_crouaniorum_2c_M_contig9_17680_1) or (E_crouaniorum_2c_M_contig21_6113_1) or (E_crouaniorum_2c_M_contig53_14723_1) or (E_crouaniorum_2c_M_contig24_7348_1) or (E_crouaniorum_2c_M_contig32_9943_1) or (E_crouaniorum_2c_M_contig18_4405_1) or (E_crouaniorum_2c_M_contig25_7476_1)

5. Acetyl-CoA:orthophosphate acetyltransferase
   phosphate + acetyl-CoA <=> acetyl phosphate + coenzyme A  (cytosol)
   Genes: (E_crouaniorum_2c_M_contig39_11549_1) or (E_crouaniorum_2c_M_contig3_9289_1)

6. Pyruvate:carbon-dioxide ligase (ADP-forming)
   pyruvate + hydrogencarbonate + ATP => H+ + oxaloacetate + ADP + phosphate  (cytosol)
   Genes: (E_crouaniorum_2c_M_contig17_3871_1) or (E_crouaniorum_2c_M_contig9_17238_1)

7. (S)-2-Methyl-3-oxopropanoyl-CoA carboxy-lyase
   (S)-methylmalonyl-CoA [cytosol] + H+ [extracellular] + Na+ [cytosol] => CO2 [cytosol] + propanoyl-CoA [cytosol] + Na+ [extracellular]
   Genes: E_crouaniorum_2c_M_contig18_4223_1

Genes: E_crouaniorum_2c_M_contig13_2458_1, E_crouaniorum_2c_M_contig32_9901_1, E_crouaniorum_2c_M_contig34_10441_1, E_crouaniorum_2c_M_contig39_11417_1, E_crouaniorum_2c_M_contig4_12049_1, E_crouaniorum_2c_M_contig31_9759_1, E_crouaniorum_2c_M_contig11_1734_1, E_crouaniorum_2c_M_contig10_1329_1, E_crouaniorum_2c_M_contig4_11618_1, E_crouaniorum_2c_M_contig22_6544_1, E_crouaniorum_2c_M_contig15_3256_1, E_crouaniorum_2c_M_contig9_17680_1, E_crouaniorum_2c_M_contig21_6113_1, E_crouaniorum_2c_M_contig53_14723_1, E_crouaniorum_2c_M_contig24_7348_1, E_crouaniorum_2c_M_contig32_9943_1, E_crouaniorum_2c_M_contig18_4405_1, E_crouaniorum_2c_M_contig25_7476_1, E_crouaniorum_2c_M_contig39_11549_1, E_crouaniorum_2c_M_contig3_9289_1, E_crouaniorum_2c_M_contig17_3871_1, E_crouaniorum_2c_M_contig9_17238_1, E_crouaniorum_2c_M_contig5_13724_1, E_crouaniorum_2c_M_contig16_3346_1, E_crouaniorum_2c_M_contig19_4624_1, E_crouaniorum_2c_M_contig36_10946_1, E_crouaniorum_2c_M_contig2_5692_1, E_crouaniorum_2c_M_contig18_4223_1

Subsystem: (S)-lactate fermentation to propanoate, acetate and hydrogen